Path2Models BMID000000140520: Fatty acid biosynthesis
Organism: Medicago truncatula
53 reactions and 33 genes.
The model assigns no subsystems; reactions are grouped by the KEGG pathway of their KEGG reaction, so a group may be only a fragment of its pathway. Arrows are two-way because the pipeline did not curate directions.

1. R08162 (MNXR36490_i), EC 3.1.2.-, 3.1.2.14
   H2O + Hexadecenoyl-[acyl-carrier protein] <-> holo-[acyl-carrier protein] + palmitoleate  (intracellular)
   Genes: MTR_3g099020 or MTR_4g112970
   KEGG R08162

2. R08158 (MNXR26745_i), EC 3.1.2.-, 3.1.2.14
   H(+) + caprate + holo-[acyl-carrier protein] <-> decanoyl-[acyl-carrier protein] + H2O  (intracellular)
   Genes: MTR_3g099020 or MTR_4g112970
   KEGG R08158

3. Decanoyl-[acyl-carrier protein]:malonyl-[acyl-carrier-protein] C-acyltransferase (decarboxylating) (MNXR36128_i), EC 2.3.1.179, 2.3.1.180, 2.3.1.41, 2.3.1.85, 2.3.1.86
   CO(2) + 3-Oxododecanoyl-[acp] + holo-[acyl-carrier protein] <-> decanoyl-[acyl-carrier protein] + carboxyacetyl-[acyl-carrier protein]  (intracellular)
   Genes: MTR_4g096690 or MTR_4g124880
   KEGG R04963

4. Decanoyl-[acyl-carrier protein]:malonyl-CoA C-acyltransferase(decarboxylating, oxoacyl- and enoyl-reducing) (MNXR1825_i), EC 1.3.1.9, 2.3.1.86
   H(+) + NADH(2-) + trans-Dec-2-enoyl-[acp] <-> decanoyl-[acyl-carrier protein] + NAD(+)  (intracellular)
   Genes: MTR_4g074810 or MTR_4g074950
   KEGG R04961

5. Decanoyl-[acyl-carrier protein]:malonyl-CoA C-acyltransferase(decarboxylating, oxoacyl- and enoyl-reducing and thioester-hydrolysing) (MNXR1826_i), EC 1.3.1.10, 2.3.1.85
   H(+) + trans-Dec-2-enoyl-[acp] + NADPH <-> decanoyl-[acyl-carrier protein] + NADP(+)  (intracellular)
   Genes: MTR_4g074810 or MTR_4g074950
   KEGG R04962

6. R07763 (MNXR192_i), EC 1.1.1.100
   H(+) + 3-Oxostearoyl-[acp] + NADPH <-> 3-Hydroxyoctadecanoyl-[acp] + NADP(+)  (intracellular)
   Genes: MTR_087s0054 or MTR_3g085740 or MTR_3g086210
   KEGG R07763

7. R07764 (MNXR148_i), EC 4.2.1.134
   H2O + (2E)-Octadecenoyl-[acp] <-> 3-Hydroxyoctadecanoyl-[acp]  (intracellular)
   Genes: MTR_2g008620 or MTR_4g060990
   KEGG R07764

8. (3R)-3-Hydroxypalmitoyl-[acyl-carrier-protein]:NADP+ oxidoreductase (MNXR190_i), EC 1.1.1.100, 2.3.1.85, 2.3.1.86
   H(+) + 3-oxopalmitoyl-[acyl-carrier protein] + NADPH <-> (3R)-3-Hydroxypalmitoyl-[acyl-carrier protein] + NADP(+)  (intracellular)
   Genes: MTR_087s0054 or MTR_3g085740
   KEGG R04543

9. (3R)-3-Hydroxypalmitoyl-[acyl-carrier-protein] hydro-lyase (MNXR146_i), EC 2.3.1.85, 2.3.1.86, 4.2.1.59, 4.2.1.61
   H2O + trans-Hexadec-2-enoyl-[acp] <-> (3R)-3-Hydroxypalmitoyl-[acyl-carrier protein]  (intracellular)
   Genes: MTR_2g008620
   KEGG R04544

10. (3R)-3-Hydroxytetradecanoyl-[acyl-carrier-protein]:NADP+ oxidoreductase (MNXR188_i), EC 1.1.1.100, 2.3.1.85, 2.3.1.86
   H(+) + 3-Oxotetradecanoyl-[acp] + NADPH <-> (3R)-3-Hydroxytetradecanoyl-[acyl-carrier protein] + NADP(+)  (intracellular)
   Genes: MTR_087s0054 or MTR_3g085740
   KEGG R04566

11. (3R)-3-Hydroxypalmitoyl-[acyl-carrier-protein] hydro-lyase (MNXR144_i), EC 2.3.1.85, 2.3.1.86, 4.2.1.59, 4.2.1.61
   H2O + trans-Tetradec-2-enoyl-[acp] <-> (3R)-3-Hydroxytetradecanoyl-[acyl-carrier protein]  (intracellular)
   Genes: MTR_2g008620
   KEGG R04568

12. (3R)-3-Hydroxydodecanoyl-[acyl-carrier-protein]:NADP+ oxidoreductase (MNXR186_i), EC 1.1.1.100, 2.3.1.85, 2.3.1.86
   H(+) + 3-Oxododecanoyl-[acp] + NADPH <-> (R)-3-Hydroxydodecanoyl-[acp] + NADP(+)  (intracellular)
   Genes: MTR_087s0054 or MTR_3g085740
   KEGG R04964

13. (3R)-3-Hydroxybutanoyl-[acyl-carrier-protein] hydro-lyase (MNXR142_i), EC 2.3.1.85, 2.3.1.86, 4.2.1.58, 4.2.1.59, 4.2.1.60, 4.2.1.61
   H2O + trans-Dodec-2-enoyl-[acp] <-> (R)-3-Hydroxydodecanoyl-[acp]  (intracellular)
   Genes: MTR_2g008620
   KEGG R04965

14. (3R)-3-Hydroxydecanoyl-[acyl-carrier-protein]:NADP+ oxidoreductase (MNXR185_i), EC 1.1.1.100, 2.3.1.85, 2.3.1.86
   H(+) + 3-Oxodecanoyl-[acp] + NADPH <-> (3R)-3-Hydroxydecanoyl-[acyl-carrier protein] + NADP(+)  (intracellular)
   Genes: MTR_087s0054 or MTR_3g085740
   KEGG R04534

15. (3R)-3-Hydroxybutanoyl-[acyl-carrier-protein] hydro-lyase (MNXR141_i), EC 2.3.1.85, 2.3.1.86, 4.2.1.58, 4.2.1.59, 4.2.1.60, 4.2.1.61
   H2O + trans-Dec-2-enoyl-[acp] <-> (3R)-3-Hydroxydecanoyl-[acyl-carrier protein]  (intracellular)
   Genes: MTR_2g008620
   KEGG R04535

16. (3R)-3-Hydroxyoctanoyl-[acyl-carrier-protein]:NADP+ oxidoreductase (MNXR196_i), EC 1.1.1.100, 2.3.1.85, 2.3.1.86
   H(+) + 3-Oxooctanoyl-[acp] + NADPH <-> (3R)-3-Hydroxyoctanoyl-[acyl-carrier protein] + NADP(+)  (intracellular)
   Genes: MTR_087s0054 or MTR_3g085740
   KEGG R04536

17. (3R)-3-Hydroxybutanoyl-[acyl-carrier-protein] hydro-lyase (MNXR152_i), EC 2.3.1.85, 2.3.1.86, 4.2.1.58, 4.2.1.59, 4.2.1.61
   H2O + trans-Oct-2-enoyl-[acp] <-> (3R)-3-Hydroxyoctanoyl-[acyl-carrier protein]  (intracellular)
   Genes: MTR_2g008620
   KEGG R04537

18. (3R)-3-Hydroxyhexanoyl-[acyl-carrier-protein]:NADP+ oxidoreductase (MNXR195_i), EC 1.1.1.100, 2.3.1.85, 2.3.1.86
   H(+) + 3-Oxohexanoyl-[acp] + NADPH <-> (R)-3-Hydroxyhexanoyl-[acp] + NADP(+)  (intracellular)
   Genes: MTR_087s0054 or MTR_3g085740
   KEGG R04953

19. (3R)-3-Hydroxybutanoyl-[acyl-carrier-protein] hydro-lyase (MNXR151_i), EC 2.3.1.85, 2.3.1.86, 4.2.1.58, 4.2.1.59
   H2O + trans-Hex-2-enoyl-[acp] <-> (R)-3-Hydroxyhexanoyl-[acp]  (intracellular)
   Genes: MTR_2g008620
   KEGG R04954

20. (3R)-3-Hydroxybutanoyl-[acyl-carrier protein]:NADP+ oxidoreductase (MNXR15709_i), EC 1.1.1.100, 2.3.1.85, 2.3.1.86
   H(+) + acetoacetyl-[acyl-carrier protein] + NADPH <-> NADP(+) + (3R)-3-Hydroxybutanoyl-[acyl-carrier protein]  (intracellular)
   Genes: MTR_087s0054 or MTR_3g085740
   KEGG R04533

21. (3R)-3-Hydroxybutanoyl-[acyl-carrier-protein] hydro-lyase (MNXR7646_i), EC 4.2.1.58, 4.2.1.59
   H2O + But-2-enoyl-[acyl-carrier protein] <-> (3R)-3-Hydroxybutanoyl-[acyl-carrier protein]  (intracellular)
   Genes: MTR_2g008620
   KEGG R04428

22. Hexadecanoyl-[acyl-carrier protein:malonyl-CoA C-acyltransferase(decarboxylating, oxoacyl- and enoyl-reducing and thioester-hydrolysing) (MNXR1836_i), EC 1.3.1.10, 2.3.1.85
   H(+) + trans-Hexadec-2-enoyl-[acp] + NADPH <-> NADP(+) + palmitoyl-[acyl-carrier protein]  (intracellular)
   Genes: MTR_4g074810 or MTR_4g074950
   KEGG R04970

23. R07762 (MNXR36453_i), EC 2.3.1.179, 2.3.1.199, 2.3.1.41
   CO(2) + 3-Oxostearoyl-[acp] + holo-[acyl-carrier protein] <-> carboxyacetyl-[acyl-carrier protein] + palmitoyl-[acyl-carrier protein]  (intracellular)
   Genes: MTR_4g096690 or MTR_4g124880
   KEGG R07762

24. R08161 (MNXR60675_i), EC 1.14.19.2
   2 H2O + an oxidized electron acceptor + Hexadecenoyl-[acyl-carrier protein] <-> AH2 + dioxygen + palmitoyl-[acyl-carrier protein]  (intracellular)
   Genes: MTR_3g090010 or MTR_3g090100 or MTR_4g087440 or MTR_5g024130
   KEGG R08161

25. Acyl-[acyl-carrier-protein],hydrogen-donor:oxygen oxidoreductase (MNXR59480_i), EC 1.14.19.2
   Oleoyl-[acyl-carrier protein] + 2 H2O + an oxidized electron acceptor <-> Octadecanoyl-[acyl-carrier protein] + AH2 + dioxygen  (intracellular)
   Genes: MTR_3g090010 or MTR_3g090100 or MTR_4g087440 or MTR_5g024130
   KEGG R03370

26. R07765 (MNXR1839_i), EC 1.3.1.93
   H(+) + NADH(2-) + (2E)-Octadecenoyl-[acp] <-> Octadecanoyl-[acyl-carrier protein] + NAD(+)  (intracellular)
   Genes: MTR_4g074810 or MTR_4g074950 or MTR_5g087590
   KEGG R07765

27. R08163 (MNXR36491_i), EC 3.1.2.14
   stearate + holo-[acyl-carrier protein] <-> Octadecanoyl-[acyl-carrier protein] + H2O  (intracellular)
   Genes: MTR_3g099020 or MTR_4g112970
   KEGG R08163

28. Hexadecanoyl-[acyl-carrier protein]:malonyl-CoA C-acyltransferase(decarboxylating, oxoacyl- and enoyl-reducing) (MNXR1835_i), EC 1.3.1.9, 2.3.1.86
   H(+) + NADH(2-) + trans-Hexadec-2-enoyl-[acp] <-> NAD(+) + palmitoyl-[acyl-carrier protein]  (intracellular)
   Genes: MTR_4g074810 or MTR_4g074950
   KEGG R04969

29. Oleoyl-[acyl-carrier protein] hydrolase (MNXR26748_i), EC 2.3.1.85, 3.1.2.14
   H2O + palmitoyl-[acyl-carrier protein] <-> H(+) + palmitate + holo-[acyl-carrier protein]  (intracellular)
   Genes: MTR_3g099020 or MTR_4g112970
   KEGG R01706

30. R08157 (MNXR26749_i), EC 3.1.2.-, 3.1.2.14
   H2O + octanoyl-[acyl-carrier protein] <-> H(+) + octanoate + holo-[acyl-carrier protein]  (intracellular)
   Genes: MTR_3g099020 or MTR_4g112970
   KEGG R08157

31. Oleoyl-[acyl-carrier-protein] hydrolase (MNXR35767_i), EC 3.1.2.14
   oleate + holo-[acyl-carrier protein] <-> Oleoyl-[acyl-carrier protein] + H2O  (intracellular)
   Genes: MTR_3g099020 or MTR_4g112970
   KEGG R02814

32. Dodecanoyl-[acyl-carrier-protein] hydrolase (MNXR36855_i), EC 3.1.2.14, 3.1.2.21
   H2O + a dodecanoyl-[acp] <-> H(+) + laurate + holo-[acyl-carrier protein]  (intracellular)
   Genes: MTR_3g099020 or MTR_4g112970
   KEGG R04014

33. R08159 (MNXR26747_i), EC 3.1.2.14
   H2O + myristoyl-[acyl-carrier protein] <-> H(+) + myristate + holo-[acyl-carrier protein]  (intracellular)
   Genes: MTR_3g099020 or MTR_4g112970
   KEGG R08159

34. acetyl-CoA:[acyl-carrier-protein] S-acetyltransferase (MNXR35617_i), EC 2.3.1.179, 2.3.1.180, 2.3.1.38, 2.3.1.41, 2.3.1.85, 2.3.1.86
   CoA + acetyl-[acyl-carrier protein] <-> acetyl-CoA(4-) + holo-[acyl-carrier protein]  (intracellular)
   Genes: MTR_4g007180
   KEGG R01624

35. Acyl-[acyl-carrier-protein]:malonyl-[acyl-carrier-protein] C-acyltransferase (decarboxylating) (MNXR36022_i), EC 2.3.1.179, 2.3.1.180, 2.3.1.41, 2.3.1.85, 2.3.1.86
   acetyl-[acyl-carrier protein] + carboxyacetyl-[acyl-carrier protein] <-> acetoacetyl-[acyl-carrier protein] + CO(2) + holo-[acyl-carrier protein]  (intracellular)
   Genes: MTR_4g007180 or MTR_4g096690 or MTR_4g124880
   KEGG R04355

36. Tetradecanoyl-[acyl-carrier protein]:malonyl-[acyl-carrier-protein] C-acyltransferase (decarboxylating) (MNXR36129_i), EC 2.3.1.179, 2.3.1.180, 2.3.1.41, 2.3.1.85, 2.3.1.86
   CO(2) + 3-oxopalmitoyl-[acyl-carrier protein] + holo-[acyl-carrier protein] <-> carboxyacetyl-[acyl-carrier protein] + myristoyl-[acyl-carrier protein]  (intracellular)
   Genes: MTR_4g096690 or MTR_4g124880
   KEGG R04968

37. dodecanoyl-[acyl-carrier-protein]:malonyl-[acyl-carrier-protein] C-acyltransferase (decarboxylating) (MNXR54913_i), EC 2.3.1.179, 2.3.1.180, 2.3.1.41, 2.3.1.85, 2.3.1.86
   CO(2) + 3-Oxotetradecanoyl-[acp] + holo-[acyl-carrier protein] <-> carboxyacetyl-[acyl-carrier protein] + a dodecanoyl-[acp]  (intracellular)
   Genes: MTR_4g096690 or MTR_4g124880
   KEGG R04726

38. Dodecanoyl-[acyl-carrier protein]:malonyl-CoA C-acyltransferase(decarboxylating, oxoacyl- and enoyl-reducing) (MNXR55308_i), EC 1.3.1.9, 2.3.1.86
   H(+) + NADH(2-) + trans-Dodec-2-enoyl-[acp] <-> a dodecanoyl-[acp] + NAD(+)  (intracellular)
   Genes: MTR_4g074810 or MTR_4g074950
   KEGG R04724

39. Dodecanoyl-[acyl-carrier protein]: malonyl-CoA C-acyltransferase(decarboxylating, oxoacyl- and enoyl-reducing and thioester-hydrolysing) (MNXR55309_i), EC 1.3.1.10, 2.3.1.85
   H(+) + trans-Dodec-2-enoyl-[acp] + NADPH <-> NADP(+) + a dodecanoyl-[acp]  (intracellular)
   Genes: MTR_4g074810 or MTR_4g074950
   KEGG R04725

40. Tetradecanoyl-[acyl-carrier protein]:malonyl-CoA C-acyltransferase(decarboxylating, oxoacyl- and enoyl-reducing and thioester-hydrolysing) (MNXR1832_i), EC 1.3.1.10, 2.3.1.85
   H(+) + trans-Tetradec-2-enoyl-[acp] + NADPH <-> NADP(+) + myristoyl-[acyl-carrier protein]  (intracellular)
   Genes: MTR_4g074810 or MTR_4g074950
   KEGG R04967

41. Tetradecanoyl-[acyl-carrier protein]:malonyl-CoA C-acyltransferase(decarboxylating, oxoacyl- and enoyl-reducing) (MNXR1831_i), EC 1.3.1.9, 2.3.1.86
   H(+) + NADH(2-) + trans-Tetradec-2-enoyl-[acp] <-> myristoyl-[acyl-carrier protein] + NAD(+)  (intracellular)
   Genes: MTR_4g074810 or MTR_4g074950
   KEGG R04966

42. Octanoyl-[acyl-carrier protein]:malonyl-CoA C-acyltransferase(decarboxylating, oxoacyl- and enoyl-reducing) (MNXR1847_i), EC 1.3.1.9, 2.3.1.86
   H(+) + NADH(2-) + trans-Oct-2-enoyl-[acp] <-> NAD(+) + octanoyl-[acyl-carrier protein]  (intracellular)
   Genes: MTR_4g074810 or MTR_4g074950
   KEGG R04958

43. Hexanoyl-[acyl-carrier protein]:malonyl-CoA C-acyltransferase(decarboxylating, oxoacyl- and enoyl-reducing) (MNXR1845_i), EC 1.3.1.9, 2.3.1.86
   H(+) + NADH(2-) + trans-Hex-2-enoyl-[acp] <-> Hexanoyl-[acp] + NAD(+)  (intracellular)
   Genes: MTR_4g074810 or MTR_4g074950
   KEGG R04955

44. hexanoyl-[acyl-carrier protein]:malonyl-[acyl-carrier-protein] C-acyltransferase (decarboxylating) (MNXR36126_i), EC 2.3.1.179, 2.3.1.180, 2.3.1.41, 2.3.1.85, 2.3.1.86
   CO(2) + 3-Oxooctanoyl-[acp] + holo-[acyl-carrier protein] <-> carboxyacetyl-[acyl-carrier protein] + Hexanoyl-[acp]  (intracellular)
   Genes: MTR_4g096690 or MTR_4g124880
   KEGG R04957

45. Hexanoyl-[acyl-carrier protein]:oxoacyl- and enoyl-reducing and thioester-hydrolysing) (MNXR1846_i), EC 1.3.1.10, 2.3.1.85
   H(+) + trans-Hex-2-enoyl-[acp] + NADPH <-> Hexanoyl-[acp] + NADP(+)  (intracellular)
   Genes: MTR_4g074810 or MTR_4g074950
   KEGG R04956

46. Octanoyl-[acyl-carrier protein]:malonyl-CoA C-acyltransferase(decarboxylating, oxoacyl- and enoyl-reducing and thioester-hydrolysing) (MNXR1848_i), EC 1.3.1.10, 2.3.1.85
   H(+) + trans-Oct-2-enoyl-[acp] + NADPH <-> NADP(+) + octanoyl-[acyl-carrier protein]  (intracellular)
   Genes: MTR_4g074810 or MTR_4g074950
   KEGG R04959

47. Butyryl-[acyl-carrier protein]:malonyl-CoA C-acyltransferase(decarboxylating, oxoacyl- and enoyl-reducing and thioester-hydrolysing) (MNXR1844_i), EC 1.3.1.10
   H(+) + But-2-enoyl-[acyl-carrier protein] + NADPH <-> Butyryl-[acp] + NADP(+)  (intracellular)
   Genes: MTR_4g074810 or MTR_4g074950
   KEGG R04430

48. butyryl-[acyl-carrier protein]:malonyl-[acyl-carrier-protein] C-acyltransferase (decarboxylating) (MNXR36125_i), EC 2.3.1.179, 2.3.1.180, 2.3.1.41, 2.3.1.85, 2.3.1.86
   CO(2) + 3-Oxohexanoyl-[acp] + holo-[acyl-carrier protein] <-> carboxyacetyl-[acyl-carrier protein] + Butyryl-[acp]  (intracellular)
   Genes: MTR_4g096690 or MTR_4g124880
   KEGG R04952

49. Butyryl-[acyl-carrier protein]:malonyl-CoA C-acyltransferase(decarboxylating, oxoacyl- and enoyl-reducing) (MNXR1843_i), EC 1.3.1.9, 2.3.1.86
   H(+) + NADH(2-) + But-2-enoyl-[acyl-carrier protein] <-> Butyryl-[acp] + NAD(+)  (intracellular)
   Genes: MTR_4g074810 or MTR_4g074950
   KEGG R04429

50. Octanoyl-[acyl-carrier protein]:malonyl-[acyl-carrier-protein] C-acyltransferase (decarboxylating) (MNXR36127_i), EC 2.3.1.179, 2.3.1.180, 2.3.1.41, 2.3.1.85, 2.3.1.86
   CO(2) + 3-Oxodecanoyl-[acp] + holo-[acyl-carrier protein] <-> carboxyacetyl-[acyl-carrier protein] + octanoyl-[acyl-carrier protein]  (intracellular)
   Genes: MTR_4g096690 or MTR_4g124880
   KEGG R04960

51. Malonyl-CoA:[acyl-carrier-protein] S-malonyltransferase (MNXR35619_i), EC 2.3.1.0, 2.3.1.39, 2.3.1.85, 2.3.1.86
   CoA + carboxyacetyl-[acyl-carrier protein] <-> malonyl-CoA(5-) + holo-[acyl-carrier protein]  (intracellular)
   Genes: MTR_3g031380
   KEGG R01626

52. Acetyl-CoA:carbon-dioxide ligase (ADP-forming) (MNXR358_i), EC 6.4.1.2
   H(+) + malonyl-CoA(5-) + ADP + phosphate <-> acetyl-CoA(4-) + ATP + bicarbonate  (intracellular)
   Genes: MTR_146s0011 or MTR_4g050870 or MTR_6g015020 or MTR_7g013100 or MTR_7g080290 or MTR_8g101330
   KEGG R00742

53. Palmitate:CoA ligase (AMP-forming) (MNXR2003_i), EC 6.2.1.12, 6.2.1.3
   diphosphate(3-) + AMP + palmitoyl-CoA <-> palmitate + CoA + ATP  (intracellular)
   Genes: MTR_1g030290 or MTR_1g104810 or MTR_3g082660 or MTR_3g084450 or MTR_3g087980 or MTR_4g027260 or MTR_5g009350 or MTR_7g109830 or MTR_5g013020
   KEGG R01280